Tyrosine metabolism - Saccharopolyspora sp. ASAGF58
KEGG pathway sacg00350
Organism: Saccharopolyspora sp. ASAGF58 (Prokaryotes > Bacteria > Actinomycetota > Saccharopolyspora)
Genes are placed on KEGG's reference pathway by orthology. The organism may not use every step.
Class: Metabolism > Amino acid metabolism

## Tyrosine degradation, tyrosine => homogentisate (module M00044, partly present)
(1) L-Tyrosine <=> 3-(4-Hydroxyphenyl)pyruvate. L-Tyrosine + 2-Oxoglutarate <=> 3-(4-Hydroxyphenyl)pyruvate + L-Glutamate (R00734, EC 2.6.1.1, 2.6.1.9). Catalysed by aspartate aminotransferase: FDZ84_09130; histidinol-phosphate aminotransferase: FDZ84_03995, hisC (FDZ84_12880), FDZ84_20400, FDZ84_37255.
(2) 3-(4-Hydroxyphenyl)pyruvate => Homogentisate. 3-(4-Hydroxyphenyl)pyruvate + Oxygen <=> Homogentisate + CO2 (R02521, EC 1.13.11.27). Catalysed by 4-hydroxyphenylpyruvate dioxygenase: hppD (FDZ84_16425).
(3) Homogentisate => 4-Maleylacetoacetate. Homogentisate + Oxygen <=> 4-Maleylacetoacetate (R02519, EC 1.13.11.5). Catalysed by homogentisate 1,2-dioxygenase: FDZ84_32135.
(4) 4-Maleylacetoacetate => 4-Fumarylacetoacetate. Reaction R03181. No gene is listed for this step.
(5) 4-Fumarylacetoacetate => Acetoacetate + Fumarate. Acetoacetate + Fumarate <=> 4-Fumarylacetoacetate + H2O (R01364, EC 3.7.1.2). Catalysed by fumarylacetoacetase: FDZ84_12515, fahA (FDZ84_32125).

## Further reactions
- 5-Carboxymethyl-2-hydroxymuconate <=> 5-Carboxy-2-oxohept-3-enedioate (R04379, EC 5.3.3.10). Catalysed by 5-carboxymethyl-2-hydroxymuconate isomerase: FDZ84_20325.
- 3,4-Dihydroxy-L-phenylalanine => Dopamine. 3,4-Dihydroxy-L-phenylalanine <=> Dopamine + CO2 (R02080, EC 4.1.1.28). Catalysed by aromatic-L-amino-acid/L-tryptophan decarboxylase: FDZ84_04735, FDZ84_08315.
- 3,4-Dihydroxyphenylacetate => Homovanillate. S-Adenosyl-L-methionine + 3,4-Dihydroxyphenylacetate <=> S-Adenosyl-L-homocysteine + Homovanillate (R03304, EC 2.1.1.6). Catalysed by catechol O-methyltransferase: FDZ84_13005.
- L-Tyrosine => Tyramine. L-Tyrosine <=> Tyramine + CO2 (R00736, EC 4.1.1.28). Catalysed by aromatic-L-amino-acid/L-tryptophan decarboxylase: FDZ84_04735, FDZ84_08315.
- Tyramine => 4-Hydroxyphenylacetaldehyde. Tyramine + H2O + Oxygen <=> 4-Hydroxyphenylacetaldehyde + Ammonia + Hydrogen peroxide (R02382, EC 1.4.3.4). Catalysed by monoamine oxidase: FDZ84_12250.
- Maleylpyruvate <=> 3-Fumarylpyruvate (R03868, EC 5.2.1.4). Catalysed by maleylpyruvate isomerase: FDZ84_20155, FDZ84_22945.
- L-Tyrosine => 3,4-Dihydroxy-L-phenylalanine. L-Tyrosine + Hydrogen peroxide <=> 3,4-Dihydroxy-L-phenylalanine + H2O (R12611, EC 1.11.2.6). Catalysed by L-tyrosine peroxygenase: FDZ84_04225.
- 2,4-Dihydroxyhept-2-enedioate => Succinate semialdehyde. Succinate semialdehyde + Pyruvate <=> 2,4-Dihydroxyhept-2-enedioate (R01647, EC 4.1.2.52). Catalysed by 4-hydroxy-2-oxoheptanedioate aldolase: FDZ84_25760.
- Succinate semialdehyde => Succinate. Succinate semialdehyde + NAD+ + H2O <=> Succinate + NADH + H+ (R00713, EC 1.2.1.16). Catalysed by succinate-semialdehyde dehydrogenase / glutarate-semialdehyde dehydrogenase: FDZ84_19925, FDZ84_22250, FDZ84_27145, FDZ84_31655.
- Succinate semialdehyde => Succinate. Succinate semialdehyde + NADP+ + H2O <=> Succinate + NADPH + H+ (R00714, EC 1.2.1.16, 1.2.1.79). Catalysed by succinate-semialdehyde dehydrogenase / glutarate-semialdehyde dehydrogenase: FDZ84_19925, FDZ84_22250, FDZ84_27145, FDZ84_31655.
- Dopamine => 3,4-Dihydroxyphenylacetaldehyde. Dopamine + H2O + Oxygen <=> 3,4-Dihydroxyphenylacetaldehyde + Ammonia + Hydrogen peroxide (R04300, EC 1.4.3.4). Catalysed by monoamine oxidase: FDZ84_12250.
- Dopamine => 3-Methoxytyramine. S-Adenosyl-L-methionine + Dopamine <=> S-Adenosyl-L-homocysteine + 3-Methoxytyramine (R04301, EC 2.1.1.6). Catalysed by catechol O-methyltransferase: FDZ84_13005.
- 3-Methoxytyramine => 3-Methoxy-4-hydroxyphenylacetaldehyde. 3-Methoxytyramine + H2O + Oxygen <=> 3-Methoxy-4-hydroxyphenylacetaldehyde + Hydrogen peroxide + Ammonia (R04890, EC 1.4.3.4). Catalysed by monoamine oxidase: FDZ84_12250.
- L-Noradrenaline => 3,4-Dihydroxymandelaldehyde. L-Noradrenaline + H2O + Oxygen <=> 3,4-Dihydroxymandelaldehyde + Ammonia + Hydrogen peroxide (R02532, EC 1.4.3.4). Catalysed by monoamine oxidase: FDZ84_12250.
- 3,4-Dihydroxymandelate <=> 3-Methoxy-4-hydroxymandelate. S-Adenosyl-L-methionine + 3,4-Dihydroxymandelate <=> S-Adenosyl-L-homocysteine + 3-Methoxy-4-hydroxymandelate (R04887, EC 2.1.1.6). Catalysed by catechol O-methyltransferase: FDZ84_13005.
- L-Noradrenaline => L-Normetanephrine. S-Adenosyl-L-methionine + L-Noradrenaline <=> S-Adenosyl-L-homocysteine + L-Normetanephrine (R02534, EC 2.1.1.6). Catalysed by catechol O-methyltransferase: FDZ84_13005.
- L-Normetanephrine => 3-Methoxy-4-hydroxyphenylglycolaldehyde. L-Normetanephrine + H2O + Oxygen <=> 3-Methoxy-4-hydroxyphenylglycolaldehyde + Ammonia + Hydrogen peroxide (R04893, EC 1.4.3.4). Catalysed by monoamine oxidase: FDZ84_12250.
- L-Adrenaline => 3,4-Dihydroxymandelaldehyde. L-Adrenaline + H2O + Oxygen <=> 3,4-Dihydroxymandelaldehyde + Methylamine + Hydrogen peroxide (R02919, EC 1.4.3.4). Catalysed by monoamine oxidase: FDZ84_12250.
- L-Adrenaline => L-Metanephrine. S-Adenosyl-L-methionine + L-Adrenaline <=> S-Adenosyl-L-homocysteine + L-Metanephrine (R02920, EC 2.1.1.6). Catalysed by catechol O-methyltransferase: FDZ84_13005.
- L-Metanephrine => 3-Methoxy-4-hydroxyphenylglycolaldehyde. L-Metanephrine + H2O + Oxygen <=> 3-Methoxy-4-hydroxyphenylglycolaldehyde + Hydrogen peroxide + Methylamine (R04894, EC 1.4.3.4). Catalysed by monoamine oxidase: FDZ84_12250.
- 3,4-Dihydroxyphenylethyleneglycol => 3-Methoxy-4-hydroxyphenylethyleneglycol. S-Adenosyl-L-methionine + 3,4-Dihydroxyphenylethyleneglycol <=> S-Adenosyl-L-homocysteine + 3-Methoxy-4-hydroxyphenylethyleneglycol (R04881, EC 2.1.1.6). Catalysed by catechol O-methyltransferase: FDZ84_13005.
